Nitrate reduction (assimilation) in Micromonospora marina

Class: Nitrogen metabolism. Proteins placed by automatic annotation (unreviewed entries).

Member: assimilatory sulfite reductase (ferredoxin) (EC 1.8.7.1). Genes: GA0070215_101304 (A0A1C4U8A0)
  hydrogen sulfide + 6 oxidized [2Fe-2S]-[ferredoxin] + 3 H2O = sulfite + 6 reduced [2Fe-2S]-[ferredoxin] + 7 H(+) [RHEA:23132]
